A KEGG organism pathway
Organism: Amphibacillus xylanus (Prokaryotes > Bacteria > Bacilli > Amphibacillus)
Genes are placed on KEGG's reference pathway by orthology. The organism may not use every step.

[Reaction sequence 1]
1) UDP-glucose => UDP-glucuronate. UDP-glucose + H2O + 2 NAD+ <=> UDP-glucuronate + 2 NADH + 2 H+ (R00286, EC 1.1.1.22). Catalysed by UDPglucose 6-dehydrogenase: ugd (AXY_19740), ugd (AXY_19870).
2) UDP-glucuronate <=> UDP-D-galacturonate (R01385, EC 5.1.3.6). Catalysed by UDP-glucuronate 4-epimerase: AXY_19990.

[Further reactions]
  L-Ribulose 5-phosphate <=> D-Xylulose 5-phosphate (R05850, EC 5.1.3.4). Catalysed by L-ribulose-5-phosphate 4-epimerase: araD (AXY_21520).
  D-Glucuronolactone <=> D-Glucarate. D-Glucuronolactone + NAD+ + 2 H2O <=> D-Glucarate + NADH + H+ (R02957, EC 1.2.1.3). Catalysed by aldehyde dehydrogenase (NAD+): aldH (AXY_02850).
  2,5-Dioxopentanoate <=> 2-Oxoglutarate. 2,5-Dioxopentanoate + NADP+ + H2O <=> 2-Oxoglutarate + NADPH + H+ (R00264, EC 1.2.1.3). Catalysed by aldehyde dehydrogenase (NAD+): aldH.

[Compounds on the reference map, across all species]
Pyruvate; 2-Oxoglutarate; UDP-glucose; Ascorbate; GDP-mannose; myo-Inositol; UDP-glucuronate; D-Glucuronate; D-Arabinose; D-Xylulose 5-phosphate; L-Arabinose; D-Galacturonate; 2,5-Dioxopentanoate; L-Arabinonate; D-Tagaturonate; UDP-D-galacturonate; 3-Dehydro-L-gulonate; D-Arabinono-1,4-lactone; 5-Dehydro-4-deoxy-D-glucarate; 2-Dehydro-3-deoxy-L-arabinonate; L-Gulonate; D-Glucarate; D-Arabinonate; D-Galactarate; L-Gulono-1,4-lactone; Monodehydroascorbate; L-Ribulose 5-phosphate; L-Arabinono-1,4-lactone; L-Galactono-1,4-lactone; 2-Hydroxy-3-oxopropanoate; Threonate; L-Galactose; GDP-L-galactose; D-Glucuronolactone; beta-D-Glucuronoside; 3-Dehydro-L-threonate; L-xylo-Hexulonolactone; L-Xylulose 5-phosphate; 2-Dehydro-3-deoxy-D-xylonate; 2-Dehydro-3-deoxy-D-glucarate; 1-Phospho-alpha-D-galacturonate; (4R,5S)-4,5,6-Trihydroxy-2,3-dioxohexanoate; D-Glucuronate 1-phosphate; L-Xylonate; L-Lyxonate; Dehydroascorbate; Dehydro-D-arabinono-1,4-lactone; 3-Dehydro-L-gulonate 6-phosphate; L-Gulose; L-Gulose 1-phosphate; GDP-L-gulose; beta-L-Galactose 1-phosphate; L-Galactonate; L-Ascorbate 6-phosphate; D-Galactaro-1,5-lactone; D-Galactaro-1,4-lactone; L-Galactono-1,5-lactone

This pathway is Ascorbate and aldarate metabolism - Amphibacillus xylanus.
KEGG pathway axl00053
Class: Metabolism > Carbohydrate metabolism

[Modules complete in this genome]
  UDP-GlcA/GalA biosynthesis, UDP-Glc => UDP-GlcA => UDP-GalA (M00999)

[Related pathways]
  Citrate cycle (TCA cycle); Pentose and glucuronate interconversions; Fructose and mannose metabolism; Amino sugar and nucleotide sugar metabolism; Glyoxylate and dicarboxylate metabolism
